Organism: Streptococcus phocae. Proteins placed by automatic annotation (unreviewed entries).

Sub-pathway: L-valine from pyruvate
Step 4 of 4: branched-chain-amino-acid transaminase (EC 2.6.1.42). Genes: AKK44_01865 (A0A0P6SF23)
  L-leucine + 2-oxoglutarate = 4-methyl-2-oxopentanoate + L-glutamate [RHEA:18321]
  L-valine + 2-oxoglutarate = 3-methyl-2-oxobutanoate + L-glutamate [RHEA:24813]
  L-isoleucine + 2-oxoglutarate = (S)-3-methyl-2-oxopentanoate + L-glutamate [RHEA:24801]

Pathway: L-valine biosynthesis (amino-acid biosynthesis) in Streptococcus phocae.
